One subsystem of EMBL GEMs Bacillus methanolicus MGA3, a genome-scale metabolic model of Bacillus methanolicus MGA3: 7 reactions and 8 genes.
The model file names no subsystems; reactions are grouped by the subsystem or pathway that their identifiers have in BiGG, VMH, KEGG or MetaCyc, so a group may be only a fragment of its pathway.

reaction | equation | compartment | EC | gene rule | PMID
Formate-tetrahydrofolate ligase | ATP + Formate + 5,6,7,8-Tetrahydrofolate => 10-Formyltetrahydrofolate + ADP + Phosphate | cytosol | 6.3.4.3 | WP_004435057.1 | -
Methenyltetrahydrofolate cyclohydrolase | H2O + 5,10-Methenyltetrahydrofolate <=> 10-Formyltetrahydrofolate + H+ | cytosol | 3.5.4.9 | WP_004435057.1 or WP_004435562.1 | -
Glycolaldehyde dehydrogenase | Glycolaldehyde + H2O + NAD+ => Glycolate + 2 H+ + NADH | cytosol | 1.2.1.21 | WP_004433737.1 or WP_004434073.1 | -
2-amino-4-hydroxy-6-hydroxymethyldihydropteridine diphosphokinase | ATP + 2 Amino 4 hydroxy 6 hydroxymethyl 7 8 dihydropteridine => AMP + H+ + 2 Amino 4 hydroxy 6 hydroxymethyl 7 8 dihydropteridine diphosphate | cytosol | - | WP_003347206.1 | -
Dihydropteroate synthase | 4-Aminobenzoate + 2 Amino 4 hydroxy 6 hydroxymethyl 7 8 dihydropteridine diphosphate => Dihydropteroate + Diphosphate | cytosol | 2.5.1.15 | WP_003347203.1 | -
Methylenetetrahydrofolate dehydrogenase (NADP) | 5,10-Methylenetetrahydrofolate + NADP+ <=> 5,10-Methenyltetrahydrofolate + NADPH | cytosol | 1.5.1.5 | WP_004435562.1 | -
5 10 methylenetetrahydrofolatereductase  NADPH | 2 H+ + 5,10-Methylenetetrahydrofolate + NADPH => 5-Methyltetrahydrofolate + NADP+ | cytosol | 1.5.1.20 | WP_003346568.1 or WP_004434230.1 | -

Subsystem: Folate Metabolism